# Glyoxylate and dicarboxylate metabolism - Entamoeba invadens
KEGG pathway eiv00630
Organism: Entamoeba invadens (Eukaryotes > Protists > Amoebozoa > Entamoeba)
Derived from the reference map by orthology, which does not show that the pathway is active here.
Class: Metabolism > Carbohydrate metabolism

Reactions:
  (S)-Malate <=> Oxaloacetate. (S)-Malate + NAD+ <=> Oxaloacetate + NADH + H+ (R00342, EC 1.1.1.37). Catalysed by malate dehydrogenase: EIN_018580, EIN_498870.
  L-Glutamate => L-Glutamine. ATP + L-Glutamate + Ammonia <=> ADP + Orthophosphate + L-Glutamine (R00253, EC 6.3.1.2). Catalysed by glutamine synthetase: EIN_134720, EIN_284040.
  D-Glycerate => 2-Phospho-D-glycerate. D-Glycerate + ATP <=> 2-Phospho-D-glycerate + ADP (R08572, EC 2.7.1.165). Catalysed by glycerate 2-kinase: EIN_223250.
